Selenocysteinyl-tRNA(Sec) biosynthesis in Nostocoides jenkinsii Ben 74

Class: Aminoacyl-tRNA biosynthesis. Proteins placed by automatic annotation (unreviewed entries).

Sub-pathway: L-seryl-tRNA(Sec) from L-serine and tRNA(Sec)
Step 1 of 1: serine--tRNA ligase (EC 6.1.1.11). Genes: serS (BN13_810037, A0A077MBQ0)
  tRNA(Sec) + L-serine + ATP = L-seryl-tRNA(Sec) + AMP + diphosphate + H(+) [RHEA:42580]
  tRNA(Ser) + L-serine + ATP = L-seryl-tRNA(Ser) + AMP + diphosphate + H(+) [RHEA:12292]
